Malonyl-CoA biosynthesis in Sorangium cellulosum So ce56

Class: Lipid metabolism. Proteins placed by automatic annotation (unreviewed entries).

Sub-pathway: malonyl-CoA from acetyl-CoA
Step 1 of 1: biotin carboxylase (EC 6.3.4.14). Genes: accC1 (sce3922, A9EQ17)
  N(6)-biotinyl-L-lysyl-[protein] + hydrogencarbonate + ATP = N(6)-carboxybiotinyl-L-lysyl-[protein] + ADP + phosphate + H(+) [RHEA:13501]
